Streptococcus pyogenes STAB901

Carbohydrate-active enzymes of this genome, by CAZy family (locus or protein name [GenBank protein]).
Taxonomy ID: 1440772
Lineage: cellular organisms; Bacteria; Bacillati; Bacillota; Bacilli; Lactobacillales; Streptococcaceae; Streptococcus; Streptococcus pyogenes; Streptococcus pyogenes serotype M44
Glycoside Hydrolases (GH) in 21 proteins; GlycosylTransferases (GT) in 8 proteins; Carbohydrate Esterases (CE) in 1 proteins; Carbohydrate-Binding Modules (CBM) in 3 proteins

GH1
  STAB901_07960 [AIG50844.1]
  STAB901_06550 [AIG50639.1]
  STAB901_05690 [AIG50515.1]
  STAB901_02665 [AIG50069.1]
GH2
  STAB901_06505 [AIG50632.1]
GH13
  STAB901_08675 [AIG50947.1]
GH23
  STAB901_04650 [AIG50361.1]
  STAB901_04975 [AIG50414.1]
GH25
  STAB901_02770 [AIG50088.1]
GH32
  STAB901_07470 [AIG50775.1]
GH38
  STAB901_06570 (probable fragment) [AIG50643.1]
GH73
  STAB901_03585 [AIG50201.1]
  STAB901_07280 [AIG50749.1]
  STAB901_03580 [AIG50200.1]
GH77
  STAB901_05565 [AIG50500.1]
GH84
  STAB901_06555 [AIG50640.1]
GH88
  STAB901_02880 [AIG50101.1]
GH125
  STAB901_06565 [AIG50642.1]
GH170
  STAB901_05685 [AIG50514.1]
GHnc
  STAB901_08980 [AIG50996.1]
GT2
  STAB901_03290 [AIG50157.1]
  STAB901_03305 [AIG50160.1]
  STAB901_09020 [AIG51001.1]
GT4
  STAB901_03285 [AIG50156.1]
GT28
  STAB901_06250 [AIG50598.1]
GT35
  STAB901_05560 [AIG50499.1]
GT51
  STAB901_06810 [AIG50668.1]
  STAB901_00665 [AIG49770.1]
CE9
  STAB901_06980 [AIG50696.1]
CBM41+CBM41+CBM48+GH13
  STAB901_08180 [AIG50879.1]
CBM50
  STAB901_02190 [AIG49999.1]